# Photosynthesis > calvin cycle > ribulose-1,5-bisphosphat carboxylase/oxygenase (RuBisCo) activity > RuBisCo assembly > assembly factor (RbcX)

Organism: Selaginella moellendorffii
Source: MapMan bin assignment (PLAZA 5.0)

Genes assigned to this bin (2):
- SMO275G0040
- SMO118G0387

Identifier: 1.2.1.2.4
Parent bin: Photosynthesis > calvin cycle > ribulose-1,5-bisphosphat carboxylase/oxygenase (RuBisCo) activity > RuBisCo assembly
